# Phenylalanine, tyrosine and tryptophan biosynthesis - Thiothrix unzii
KEGG pathway tun00400
Organism: Thiothrix unzii (Prokaryotes > Bacteria > other Gammaproteobacteria > Thiothrix)
Derived from the reference map by orthology, which does not show that the pathway is active here.
Only part of this genome's gene assignments is listed here.
Class: Metabolism > Amino acid metabolism

Shikimate pathway, phosphoenolpyruvate + erythrose-4P => chorismate (module M00022, complete in this genome)
1. Phosphoenolpyruvate + D-Erythrose 4-phosphate => 2-Dehydro-3-deoxy-D-arabino-heptonate 7-phosphate. Phosphoenolpyruvate + D-Erythrose 4-phosphate + H2O <=> 2-Dehydro-3-deoxy-D-arabino-heptonate 7-phosphate + Orthophosphate (R01826, EC 2.5.1.54). Catalysed by 3-deoxy-7-phosphoheptulonate synthase: aroG (J9260_11340).
2. 2-Dehydro-3-deoxy-D-arabino-heptonate 7-phosphate => 3-Dehydroquinate. 2-Dehydro-3-deoxy-D-arabino-heptonate 7-phosphate <=> 3-Dehydroquinate + Orthophosphate (R03083, EC 4.2.3.4). Catalysed by 3-dehydroquinate synthase: aroB (J9260_11870).
3. 3-Dehydroquinate <=> 3-Dehydroshikimate. 3-Dehydroquinate <=> 3-Dehydroshikimate + H2O (R03084, EC 4.2.1.10). Catalysed by 3-dehydroquinate dehydratase II: aroQ (J9260_05430).
4. 3-Dehydroshikimate <=> Shikimate. Shikimate + NADP+ <=> 3-Dehydroshikimate + NADPH + H+ (R02413, EC 1.1.1.25). Catalysed by shikimate dehydrogenase: aroE (J9260_08265).
5. Shikimate => Shikimate 3-phosphate. ATP + Shikimate <=> ADP + Shikimate 3-phosphate (R02412, EC 2.7.1.71). Catalysed by shikimate kinase: J9260_11875.
6. Shikimate 3-phosphate <=> 5-O-(1-Carboxyvinyl)-3-phosphoshikimate. Phosphoenolpyruvate + Shikimate 3-phosphate <=> Orthophosphate + 5-O-(1-Carboxyvinyl)-3-phosphoshikimate (R03460, EC 2.5.1.19). Catalysed by 3-phosphoshikimate 1-carboxyvinyltransferase: aroA (J9260_07160).
7. 5-O-(1-Carboxyvinyl)-3-phosphoshikimate => Chorismate. 5-O-(1-Carboxyvinyl)-3-phosphoshikimate <=> Chorismate + Orthophosphate (R01714, EC 4.2.3.5). Catalysed by chorismate synthase: aroC (J9260_02700).

Tryptophan biosynthesis, chorismate => tryptophan (module M00023, complete in this genome)
1. Chorismate => Anthranilate. Chorismate + Ammonia <=> Anthranilate + Pyruvate + H2O (R00985, EC 4.1.3.27). Catalysed by anthranilate synthase component I: J9260_03535; anthranilate synthase component II: J9260_03530. Alternatively: Chorismate + L-Glutamine <=> Anthranilate + Pyruvate + L-Glutamate (R00986, EC 4.1.3.27). Catalysed by anthranilate synthase component I: J9260_03535; anthranilate synthase component II: J9260_03530.
2. Anthranilate <=> N-(5-Phospho-D-ribosyl)anthranilate. N-(5-Phospho-D-ribosyl)anthranilate + Diphosphate <=> Anthranilate + 5-Phospho-alpha-D-ribose 1-diphosphate (R01073, EC 2.4.2.18). Catalysed by anthranilate phosphoribosyltransferase: trpD (J9260_09005).
3. N-(5-Phospho-D-ribosyl)anthranilate <=> 1-(2-Carboxyphenylamino)-1-deoxy-D-ribulose 5-phosphate (R03509, EC 5.3.1.24). Catalysed by phosphoribosylanthranilate isomerase: J9260_13030.
4. 1-(2-Carboxyphenylamino)-1-deoxy-D-ribulose 5-phosphate <=> Indoleglycerol phosphate. 1-(2-Carboxyphenylamino)-1-deoxy-D-ribulose 5-phosphate <=> Indoleglycerol phosphate + CO2 + H2O (R03508, EC 4.1.1.48). Catalysed by indole-3-glycerol phosphate synthase: trpC (J9260_09010).
5. Indoleglycerol phosphate <=> L-Tryptophan. L-Serine + Indoleglycerol phosphate <=> L-Tryptophan + D-Glyceraldehyde 3-phosphate + H2O (R02722, EC 4.2.1.20). Catalysed by tryptophan synthase alpha chain: trpA (J9260_13000); tryptophan synthase beta chain: trpB (J9260_13005); tryptophan synthase beta chain: J9260_11365.

Tyrosine biosynthesis, chorismate => HPP => tyrosine (module M00025, partly present)
1. Chorismate <=> Prephenate (R01715, EC 5.4.99.5). Catalysed by chorismate mutase / prephenate dehydratase: pheA (J9260_07290).
2. Prephenate <=> 3-(4-Hydroxyphenyl)pyruvate. Prephenate + NAD+ <=> 3-(4-Hydroxyphenyl)pyruvate + CO2 + NADH + H+ (R01728, EC 1.3.1.12). Catalysed by prephenate dehydrogenase: J9260_04935.
3. 3-(4-Hydroxyphenyl)pyruvate <=> L-Tyrosine. L-Tyrosine + 2-Oxoglutarate <=> 3-(4-Hydroxyphenyl)pyruvate + L-Glutamate (R00734, EC 2.6.1.1, 2.6.1.9). Catalysed by aspartate aminotransferase: J9260_11825; histidinol-phosphate aminotransferase: J9260_04715, J9260_04930.

Further reactions
- Prephenate => Phenylpyruvate. Prephenate <=> Phenylpyruvate + H2O + CO2 (R01373, EC 4.2.1.51). Catalysed by chorismate mutase / prephenate dehydratase: pheA.
- Phenylpyruvate <=> L-Phenylalanine. L-Phenylalanine + 2-Oxoglutarate <=> Phenylpyruvate + L-Glutamate (R00694, EC 2.6.1.1, 2.6.1.9). Catalysed by aspartate aminotransferase: J9260_11825; histidinol-phosphate aminotransferase: J9260_04715, J9260_04930.
- L-Arogenate => L-Phenylalanine. L-Arogenate <=> L-Phenylalanine + H2O + CO2 (R00691, EC 4.2.1.51). Catalysed by chorismate mutase / prephenate dehydratase: pheA.
- Chorismate => 3-Hydroxybenzoate. Chorismate <=> 3-Hydroxybenzoate + Pyruvate (R10597, EC 4.1.3.45). Catalysed by chorismate lyase / 3-hydroxybenzoate synthase: J9260_13960.
- Indoleglycerol phosphate <=> Indole. Indoleglycerol phosphate <=> Indole + D-Glyceraldehyde 3-phosphate (R02340, EC 4.2.1.20). Catalysed by tryptophan synthase alpha chain: trpA; tryptophan synthase beta chain: trpB; tryptophan synthase beta chain: J9260_11365.
- Indole => L-Tryptophan. L-Serine + Indole <=> L-Tryptophan + H2O (R00674, EC 4.2.1.20). Catalysed by tryptophan synthase alpha chain: trpA; tryptophan synthase beta chain: trpB; tryptophan synthase beta chain: J9260_11365.

Modules complete in this genome
- Shikimate pathway, phosphoenolpyruvate + erythrose-4P => chorismate (M00022)
- Tryptophan biosynthesis, chorismate => tryptophan (M00023)
